Organism: Metabacillus lacus. Proteins placed by automatic annotation (unreviewed entries).

Member: pyridoxal 5'-phosphate synthase (glutamine hydrolyzing) (EC 4.3.3.6). Genes: pdxS (GJU40_18435, A0A7X2M1D4)
  aldehydo-D-ribose 5-phosphate + D-glyceraldehyde 3-phosphate + L-glutamine = pyridoxal 5'-phosphate + L-glutamate + phosphate + 3 H2O + H(+) [RHEA:31507]
Member: pyridoxal 5'-phosphate synthase (glutamine hydrolyzing) (EC 4.3.3.6); glutaminase (EC 3.5.1.2). Genes: pdxT (GJU40_18440, A0A7X2LYZ8)
  aldehydo-D-ribose 5-phosphate + D-glyceraldehyde 3-phosphate + L-glutamine = pyridoxal 5'-phosphate + L-glutamate + phosphate + 3 H2O + H(+) [RHEA:31507]
  L-glutamine + H2O = L-glutamate + NH4(+) [RHEA:15889]

Pathway: pyridoxal 5'-phosphate biosynthesis (cofactor biosynthesis) in Metabacillus lacus.
